Pathway: Glutathione metabolism - Kibdelosporangium phytohabitans
KEGG pathway kphy00480
Organism: Kibdelosporangium phytohabitans (Prokaryotes > Bacteria > Actinomycetota > Kibdelosporangium)
Projected from a reference pathway through KEGG orthologs, so not all of it need apply to this organism.
Class: Metabolism > Metabolism of other amino acids

Reactions:
L-Glutamate => gamma-L-Glutamyl-L-cysteine. ATP + L-Glutamate + L-Cysteine <=> ADP + Orthophosphate + gamma-L-Glutamyl-L-cysteine (R00894, EC 6.3.2.2). Catalysed by glutamate---cysteine ligase: AOZ06_20015; glutamate---cysteine ligase / carboxylate-amine ligase: AOZ06_25705, AOZ06_30775, AOZ06_36635, AOZ06_38775.
5-Oxoproline => L-Glutamate. ATP + 5-Oxoproline + 2 H2O <=> ADP + Orthophosphate + L-Glutamate (R00251, EC 3.5.2.9). Catalysed by 5-oxoprolinase (ATP-hydrolysing) subunit A: AOZ06_44760.
Glutathione => Glutathione disulfide. Hydrogen peroxide + 2 Glutathione <=> Glutathione disulfide + 2 H2O (R00274, EC 1.11.1.9). Catalysed by glutathione peroxidase: AOZ06_10840.
Glutathione => Cys-Gly + L-Glutamate. Glutathione + H2O <=> Cys-Gly + L-Glutamate (R00494, EC 3.4.19.13). Catalysed by gamma-glutamyltranspeptidase / glutathione hydrolase: AOZ06_00390, AOZ06_30910, AOZ06_36595.
Cys-Gly => Glycine + L-Cysteine. Cys-Gly + H2O <=> L-Cysteine + Glycine (R00899, EC 3.4.11.1, 3.4.11.2). Catalysed by leucyl aminopeptidase: AOZ06_06785, AOZ06_13370; aminopeptidase N: AOZ06_11315.
Glutathione + L-Amino acid => (5-L-Glutamyl)-L-amino acid + Cys-Gly. Glutathione + L-Amino acid <=> Cys-Gly + (5-L-Glutamyl)-L-amino acid (R01262, EC 2.3.2.2). Catalysed by gamma-glutamyltranspeptidase / glutathione hydrolase: AOZ06_00390, AOZ06_30910, AOZ06_36595.
R-S-Glutathione => R-S-Cysteinylglycine + L-Glutamate. R-S-Glutathione + H2O <=> R-S-Cysteinylglycine + L-Glutamate (R03916, EC 2.3.2.2). Catalysed by gamma-glutamyltranspeptidase / glutathione hydrolase: AOZ06_00390, AOZ06_30910, AOZ06_36595.
R-S-Cysteinylglycine => S-Substituted L-cysteine + Glycine. R-S-Cysteinylglycine + H2O <=> S-Substituted L-cysteine + Glycine (R04951, EC 3.4.11.1, 3.4.11.2). Catalysed by leucyl aminopeptidase: AOZ06_06785, AOZ06_13370; aminopeptidase N: AOZ06_11315.
NADP+ => NADPH. Isocitrate + NADP+ <=> 2-Oxoglutarate + CO2 + NADPH + H+ (R00267, EC 1.1.1.42). Catalysed by isocitrate dehydrogenase: AOZ06_48900.
NADP+ => NADPH. 6-Phospho-D-gluconate + NADP+ <=> D-Ribulose 5-phosphate + CO2 + NADPH + H+ (R01528, EC 1.1.1.44). Catalysed by 6-phosphogluconate dehydrogenase: AOZ06_00010, AOZ06_43215.
NADP+ => NADPH. beta-D-Glucose 6-phosphate + NADP+ <=> D-Glucono-1,5-lactone 6-phosphate + NADPH + H+ (R02736, EC 1.1.1.363, 1.1.1.49). Catalysed by glucose-6-phosphate 1-dehydrogenase: AOZ06_36315.
L-Ornithine => Putrescine. L-Ornithine <=> Putrescine + CO2 (R00670, EC 4.1.1.17). Catalysed by ornithine decarboxylase: AOZ06_43020.
Putrescine => Spermidine. S-Adenosylmethioninamine + Putrescine <=> 5'-Methylthioadenosine + Spermidine (R01920, EC 2.5.1.16). Catalysed by spermidine synthase: AOZ06_43025.
Cadaverine => Aminopropylcadaverine. S-Adenosylmethioninamine + Cadaverine <=> 5'-Methylthioadenosine + Aminopropylcadaverine (R08359, EC 2.5.1.16). Catalysed by spermidine synthase: AOZ06_43025.

Compounds on the reference map, across all species:
NADPH; NADP+; Acetyl-CoA; L-Glutamate; Glycine; Glutathione; Ascorbate; L-Ornithine; L-Cysteine; Glutathione disulfide; Putrescine; L-Amino acid; Spermidine; gamma-L-Glutamyl-L-cysteine; Spermine; RX; Cys-Gly; Cadaverine; 5-Oxoproline; Trypanothione; R-S-Glutathione; Trypanothione disulfide; Bis-gamma-glutamylcystine; (5-L-Glutamyl)-L-amino acid; Dehydroascorbate; S-Substituted L-cysteine; S-Substituted N-acetyl-L-cysteine; R-S-Cysteinylglycine; Glutathionylspermidine; Glutathionylspermine; Bis(glutathionyl)spermine; Bis(glutathionyl)spermine disulfide; Aminopropylcadaverine; Glutathionylaminopropylcadaverine; Homotrypanothione; Homotrypanothione disulfide; Tryparedoxin; Tryparedoxin disulfide

Related pathways:
Arginine biosynthesis; Alanine, aspartate and glutamate metabolism; Cysteine and methionine metabolism; Taurine and hypotaurine metabolism; Cyanoamino acid metabolism
